RNA Polymerase II Transcription Pre-Initiation And Promoter Opening

Organism: Sus scrofa
Source: Reactome R-SSC-73779; GO: transcription initiation at RNA polymerase II promoter (GO:0006367)

Inferred computationally, by protein orthology, from the curated human pathway; names of forms and residue numbers follow that pathway's proteins.

References, PMID: 8946909

Part of: RNA Polymerase II Transcription

Steps, following the curated links (steps without a link are placed after those that make their inputs):

Step 1: Recruitment of RNA Polymerase II Holoenzyme by TFIIF to the pol II promoter:TFIID:TFIIA:TFIIB complex
RNA Polymerase II (unphosphorylated):TFIIF complex + pol II promoter:TFIID:TFIIA:TFIIB complex => pol II promoter:TFIID:TFIIA:TFIIB:Pol II:TFIIF complex
Compartment: nucleoplasm
Where:
  RNA Polymerase II (unphosphorylated):TFIIF complex = complex of TFIIF, RNA Polymerase II holoenzyme complex (unphosphorylated)
  TFIIF = complex of GTF2F2, GTF2F1
  RNA Polymerase II holoenzyme complex (unphosphorylated) = complex of POLR2J, POLR2D, POLR2C, POLR2K, POLR2A, POLR2E, POLR2F, POLR2H, POLR2L, POLR2B, POLR2G, POLR2I
  pol II promoter:TFIID:TFIIA:TFIIB complex = complex of pol II promoter:TFIID complex, Ghost homologue of GTF2B, TFIIA
  pol II promoter:TFIID complex = complex of DNA containing RNA Polymerase II promoter, TFIID
  TFIID = complex of TAF6, TAF2, TAF7,TAF7L, TAF4, Ghost homologue of TBP, TAF9B, TAF9, Ghost homologue of TAF13, TAF11, TAF12, TAF10, TAF15, TAF3, TAF5, TAF4B, TAF8, TAF1
  TAF7,TAF7L = any of TAF7, TAF7L
  TFIIA = complex of GTF2A1(1-274), GTF2A1(275-376), GTF2A2
  pol II promoter:TFIID:TFIIA:TFIIB:Pol II:TFIIF complex = complex of RNA Polymerase II (unphosphorylated):TFIIF complex, pol II promoter:TFIID:TFIIA:TFIIB complex
References, PMID: 8946909
Next: step 2

Step 2: Binding of TFIIE to the growing preinitiation complex
TFIIE + pol II promoter:TFIID:TFIIA:TFIIB:Pol II:TFIIF complex => pol II promoter:TFIID:TFIIA:TFIIB:Pol II:TFIIF:TFIIE complex
Compartment: nucleoplasm
Where:
  TFIIE = complex of GTF2E1, GTF2E2
  pol II promoter:TFIID:TFIIA:TFIIB:Pol II:TFIIF:TFIIE complex = complex of TFIIE, pol II promoter:TFIID:TFIIA:TFIIB:Pol II:TFIIF complex
References, PMID: 8946909
Next: step 3

Step 3: Formation of the closed pre-initiation complex
pol II promoter:TFIID:TFIIA:TFIIB:Pol II:TFIIF:TFIIE complex + TFIIH => pol II closed pre-initiation complex
Compartment: nucleoplasm
Where:
  TFIIH = complex of CAK, GTF2H2 (GTF2H2C), GTF2H3, GTF2H4, GTF2H5, ERCC2, ERCC3, GTF2H1
  CAK = complex of MNAT1, CCNH, CDK7
  pol II closed pre-initiation complex = complex of TFIIE, TFIIH, pol II promoter:TFIID:TFIIA:TFIIB:Pol II:TFIIF complex
References, PMID: 8946909
Leads on, in another pathway, to: RNA Polymerase II Promoter Opening: First Transition (in RNA Polymerase II Transcription Initiation And Promoter Clearance)

Step 4: Recognition and Binding of Core Promoter Elements by TFIID
DNA containing RNA Polymerase II promoter + TFIID => pol II promoter:TFIID complex
Compartment: nucleoplasm
References, PMID: 8330735, 8946909

Members (44): CCNH, CDK7, ERCC2, ERCC3, GTF2A1, GTF2A2, GTF2E1, GTF2E2, GTF2F1, GTF2F2, GTF2H1, GTF2H2C, GTF2H3, GTF2H4, GTF2H5, MNAT1, POLR2A, POLR2B, POLR2C, POLR2D, POLR2E, POLR2F, POLR2G, POLR2H, POLR2I, POLR2J, POLR2K, POLR2L, TAF1, TAF10, TAF11, TAF12, TAF15, TAF2, TAF3, TAF4, TAF4B, TAF5, TAF6, TAF7, TAF7L, TAF8, TAF9, TAF9B